MapMan bin: Amino acid metabolism > amino acid racemization > PLP-independent amino acid racemase
Species: Triticum turgidum
Database: MapMan bin assignment (PLAZA 5.0)
Identifier: 4.3.2
Parent bin: Amino acid metabolism > amino acid racemization

Genes assigned to this bin (8):
TRITD1Bv1G047830, TRITD3Av1G088690, TRITD3Bv1G091530, TRITD3Av1G088950, TRITD3Bv1G091620, TRITD3Av1G088760, TRITD3Bv1G091790, TRITD3Bv1G091670
